BLK: predicted functional interactions
Reactome functional interaction network. Organism: Homo sapiens.

- BLK has a predicted functional interaction (classifier score) with BANK1 (0.91), CD19 (0.88), CRKL (0.89), ERBB2 (0.91), ERBB3 (0.91), ERBB4 (0.91), FLT3 (0.91), FRK (0.94), MS4A1 (0.90), SRMS (0.92).